Organism: Allium sativum
Source: MapMan bin assignment (PLAZA 5.0)

Genes assigned to this bin (2):
- Asa4G02470
- Asa5G04467

MapMan bin: Protein modification > phosphorylation > AGC protein kinase superfamily > protein kinase (PDK)
Identifier: 18.4.6.2
Parent bin: Protein modification > phosphorylation > AGC protein kinase superfamily
